One subsystem of EMBL GEMs Lawsonia intracellularis PHE MN1 00, a genome-scale metabolic model of Lawsonia intracellularis PHE MN1 00: 4 reactions and 2 genes.
The model file names no subsystems; reactions are grouped by the subsystem or pathway that their identifiers have in BiGG, VMH, KEGG or MetaCyc, so a group may be only a fragment of its pathway.

reaction | equation | compartment | EC | gene rule | PMID
Malic enzyme (NAD) | L-Malate + NAD+ -> CO2 + NADH + Pyruvate | cytosol | 1.1.1.39 | WP_011526436.1 | -
Malic enzyme (NADP) | L-Malate + NADP+ -> CO2 + NADPH + Pyruvate | cytosol | 1.1.1.40 | WP_011526436.1 | -
Inorganic diphosphatase | H2O + Diphosphate -> H+ + 2 Phosphate | cytosol | 3.6.1.1 | WP_011526845.1 | -
Inorganic triphosphatase | H2O + Inorganic triphosphate -> H+ + Phosphate + Diphosphate | cytosol | 3.6.1.25 | WP_011526845.1 | -

Genes: WP_011526436.1, WP_011526845.1

Subsystem: Anaplerotic Reactions